Organism: Physcomitrium patens
Source: MapMan bin assignment (MapMan store resource 542)

Genes assigned to this bin (3):
- pp3c1_31750v3.1
- pp3c1_31760v3.1
- pp3c4_14200v3.1

MapMan bin: Vesicle trafficking > exocytic trafficking > secretory vesicle trafficking > ECHIDNA-YIP trafficking complex > component YIP5
Identifier: 22.4.3.2.3
Parent bin: Vesicle trafficking > exocytic trafficking > secretory vesicle trafficking > ECHIDNA-YIP trafficking complex
